Cellular respiration > oxidative phosphorylation > cytochrome c > CCM cytochrome c maturation system (system I) > heme chaperone (CcmE)
Eucalyptus grandis, MapMan bin assignment (PLAZA 5.0)

Identifier: 2.4.4.2.2
Parent bin: Cellular respiration > oxidative phosphorylation > cytochrome c > CCM cytochrome c maturation system (system I)

Genes assigned to this bin (1):
- LOC104433832 (cytochrome c-type biogenesis protein CcmE homolog, mitochondrial)
